# Nucleotide metabolism > purines > GMP biosynthesis > AMP deaminase activities > N6-methylated-AMP deaminase (MAPDA/ADAL)

Organism: Marchantia polymorpha
Source: MapMan bin assignment (PLAZA 5.0)

Genes assigned to this bin (1):
- Mapoly0023s0135

Identifier: 6.1.2.1.2
Parent bin: Nucleotide metabolism > purines > GMP biosynthesis > AMP deaminase activities
